L-cysteine biosynthesis in Rodentibacter trehalosifermentans

Class: Amino-acid biosynthesis. Proteins placed by automatic annotation (unreviewed entries).

Sub-pathway: L-cysteine from L-serine
Step 1 of 2: serine O-acetyltransferase (EC 2.3.1.30). Genes: BKK52_05830 (A0A1V3J119)
  L-serine + acetyl-CoA = O-acetyl-L-serine + CoA [RHEA:24560]
Step 2 of 2: cysteine synthase (EC 2.5.1.47). Genes: BKK52_06115 (A0A1V3J078)
  O-acetyl-L-serine + hydrogen sulfide = L-cysteine + acetate [RHEA:14829]
